A KEGG organism pathway
Organism: Melitaea cinxia (Glanville fritillary) (Eukaryotes > Animals > Insects > Lepidoptera)
Projected from a reference pathway through KEGG orthologs, so not all of it need apply to this organism.

## Genes
* Ogg1 (123663378): N-glycosylase/DNA lyase [K03660; EC 3.2.2.-, 4.2.99.18]
* Smug (123662297): single-strand selective monofunctional uracil DNA glycosylase [K10800; EC 3.2.2.-]
* 123663632: methyl-CpG-binding domain protein 4-like [K10801; EC 3.2.2.-]
* 123670033: DNA-(apurinic or apyrimidinic site) endonuclease-like [K10771; EC 3.1.11.2]
* PNKP (123656394): uncharacterized protein F21D5.5 [K08073; EC 3.1.3.32, 2.7.1.78]
* gkt (123667294): probable tyrosyl-DNA phosphodiesterase [K10862; EC 3.1.4.-]
* 123655620: DNA polymerase beta-like [K02330; EC 2.7.7.7, 4.2.99.-]
* Dsp1 (123670045): high mobility group protein DSP1 [K10802]
* Parp1 (123654659): poly [ADP-ribose] polymerase [K24070; EC 2.4.2.30]
* Parg (123655570): poly(ADP-ribose) glycohydrolase [K07759; EC 3.2.1.143]
* Aptx (123659720): aprataxin [K10863; EC 3.6.1.70, 3.6.1.71, 3.6.1.72]
* XRCC1 (123661006): DNA repair protein XRCC1 [K10803]
* tam (123662639): DNA polymerase subunit gamma-1, mitochondrial [K02332; EC 2.7.7.7]
* DNApol-gamma35 (123657400): DNA polymerase subunit gamma-2, mitochondrial [K02333]
* DNAlig3 (123657766): DNA ligase 3 [K10776; EC 6.5.1.1]
* PolD1 (123653606): DNA polymerase delta catalytic subunit [K02327; EC 2.7.7.7]
* PolD2 (123659898): DNA polymerase delta subunit 2 [K02328]
* PolD3 (123657891): DNA polymerase delta subunit 3 [K03504]
* DNApol-epsilon255 (123662039): DNA polymerase epsilon catalytic subunit 1 [K02324; EC 2.7.7.7]
* DNApol-epsilon58 (123664555): DNA polymerase epsilon subunit 2 [K02325; EC 2.7.7.7]
* Chrac-14 (123667550): DNA polymerase epsilon subunit 3 [K02326; EC 2.7.7.7]
* PolE4 (123654205): DNA polymerase epsilon subunit 4 [K03506; EC 2.7.7.7]
* Pcna (123654677): proliferating cell nuclear antigen [K04802]
* Gnf1 (123663084): replication factor [K10754]

Name of this pathway: Base excision repair - Melitaea cinxia (Glanville fritillary)
KEGG pathway mcix03410
Class: Genetic Information Processing > Replication and repair

Base excision repair (BER) is the predominant DNA damage repair pathway for the processing of small base lesions, derived from oxidation and alkylation damages. BER is normally defined as DNA repair initiated by lesion-specific DNA glycosylases and completed by either of the two sub-pathways: short-patch BER where only one nucleotide is replaced and long-patch BER where 2-13 nucleotides are replaced. Each sub-pathway of BER relies on the formation of protein complexes that assemble at the site of the DNA lesion and facilitate repair in a coordinated fashion. This process of complex formation appears to provide an increase in specificity and efficiency to the BER pathway, thereby facilitating the maintenance of genome integrity by preventing the accumulation of highly toxic repair intermediates.
